Isoprenoid biosynthesis in Candidatus Formimonas warabiya DCMF

Genome GCF_002777255.1 (Clostridia); 9 of 18 orthologous groups present.

- GlpA, Glycerol-3-phosphate dehydrogenase (COG0578; EC 1.1.5.3): DCMF_RS00190 (WP_148132561.1, 509 aa)
  a quinone + sn-glycerol 3-phosphate = dihydroxyacetone phosphate + a quinol
- GpsA, Glycerol-3-phosphate dehydrogenase (COG0240; EC 1.1.1.94): DCMF_RS01905 (WP_148132866.1, 373 aa), DCMF_RS04100 (WP_148133247.1, 360 aa), DCMF_RS04405 (WP_148137737.1, 339 aa)
  (1) sn-glycerol 3-phosphate + NAD(+) = dihydroxyacetone phosphate + NADH + H(+). (2) sn-glycerol 3-phosphate + NADP(+) = dihydroxyacetone phosphate + NADPH + H(+)
- Dxr, 1-deoxy-D-xylulose 5-phosphate reductoisomerase (COG0743; EC 1.1.1.267): DCMF_RS06840 (WP_148133733.1, 380 aa)
  2-C-methyl-D-erythritol 4-phosphate + NADP(+) = 1-deoxy-D-xylulose 5-phosphate + NADPH + H(+)
- IspA, Geranylgeranyl pyrophosphate synthase (COG0142; EC 2.5.1.10): DCMF_RS04030 (WP_148133234.1, 295 aa), DCMF_RS06480 (WP_148133668.1, 322 aa), DCMF_RS06785 (WP_148133723.1, 254 aa), DCMF_RS15635 (WP_148135282.1, 333 aa)
  isopentenyl diphosphate + (2E)-geranyl diphosphate = (2E,6E)-farnesyl diphosphate + diphosphate
- IspD, 2-C-methyl-D-erythritol 4-phosphate cytidylyltransferase (COG1211; EC 2.7.7.60): DCMF_RS21410 (WP_236860084.1, 257 aa), DCMF_RS22050 (WP_148136417.1, 229 aa)
  2-C-methyl-D-erythritol 4-phosphate + CTP + H(+) = 4-CDP-2-C-methyl-D-erythritol + diphosphate
- IspE, 4-diphosphocytidyl-2-C-methyl-D-erythritol 2-phosphate synthase (COG1947; EC 2.7.1.148): DCMF_RS21400 (WP_148136308.1, 282 aa)
  4-CDP-2-C-methyl-D-erythritol + ATP = 4-CDP-2-C-methyl-D-erythritol 2-phosphate + ADP + H(+)
- IspF, 2-C-methyl-D-erythritol 2,4-cyclodiphosphate synthase (COG0245; EC 4.6.1.12): DCMF_RS22055 (WP_148136418.1, 158 aa)
  4-CDP-2-C-methyl-D-erythritol 2-phosphate = 2-C-methyl-D-erythritol 2,4-cyclic diphosphate + CMP
- IspG, 4-hydroxy-3-methylbut-2-enyl diphosphate synthase IspG/GcpE (COG0821; EC 1.17.7.1;EC 1.17.7.3): DCMF_RS06830 (WP_148133731.1, 358 aa)
  (2E)-4-hydroxy-3-methylbut-2-enyl diphosphate + 2 oxidized [2Fe-2S]-[ferredoxin] + H2O = 2-C-methyl-D-erythritol 2,4-cyclic diphosphate + 2 reduced [2Fe-2S]-[ferredoxin] + H(+); (2E)-4-hydroxy-3-methylbut-2-enyl diphosphate + oxidized [flavodoxin] + H2O + 2 H(+) = 2-C-methyl-D-erythritol 2,4-cyclic diphosphate + reduced [flavodoxin]
- IspH, 4-Hydroxy-3-methylbut-2-enyl diphosphate reductase IspH (COG0761; EC 1.17.7.4): DCMF_RS04365 (WP_148133288.1, 692 aa)
  (1) isopentenyl diphosphate + 2 oxidized [2Fe-2S]-[ferredoxin] + H2O = (2E)-4-hydroxy-3-methylbut-2-enyl diphosphate + 2 reduced [2Fe-2S]-[ferredoxin] + 2 H(+). (2) dimethylallyl diphosphate + 2 oxidized [2Fe-2S]-[ferredoxin] + H2O = (2E)-4-hydroxy-3-methylbut-2-enyl diphosphate + 2 reduced [2Fe-2S]-[ferredoxin] + 2 H(+)
Not found in this genome: DAK1 (COG2376), GldA (COG0371), PksG (COG3425), HMG1 (COG1257), ERG12 (COG1577), ERG8 (COG3890), MVD1 (COG3407), Idi (COG1443), LldD (COG1304)
